# DNA damage response > mismatch repair (MMR) > MLH1-PMS1 heterodimer > component MLH1

Organism: Miscanthus sinensis
Source: MapMan bin assignment (PLAZA 5.0)

Genes assigned to this bin (2):
- Misin05G386000
- Misin06G394500

Identifier: 14.7.2.1
Parent bin: DNA damage response > mismatch repair (MMR) > MLH1-PMS1 heterodimer
